phloridzin biosynthesis

Organism: Zea mays CML247
Source: MaizeGDB_E2P2_CML247 E2P2 pathway table (computationally predicted pathway/genome database)

Steps:
1. (E)-4-coumaroyl-CoA + NADPH + H+ => dihydro-4-coumaroyl-CoA + NADP+ (EC 1.3.1.117; RXN-11467)
   no enzyme is linked to this step in the database
2. dihydro-4-coumaroyl-CoA + 3 malonyl-CoA + 3 H+ => phloretin + 4 coenzyme A + 3 CO2 (EC 2.3.1.74; RXN-11468)
   enzyme: chalcone synthase, encoded by Zm00023ab047180, Zm00023ab116430, Zm00023ab203680, Zm00023ab205700, Zm00023ab227530
3. UDP-α-D-glucose + phloretin => phlorizin + UDP (EC 2.4.1.357; RXN-11465)
   no enzyme is linked to this step in the database

Genes (5): Zm00023ab047180, Zm00023ab116430, Zm00023ab203680, Zm00023ab205700, Zm00023ab227530

Identifier: PWY-6515
Pathway class: Flavonoid Biosynthesis
Expected taxonomic range: Viridiplantae
Expected taxonomic range: Viridiplantae
References: PMID 20356611, 20410591

Summary (from the reference record of this pathway):
phlorizin is a phenylproponoid derivative also known as phloretin 2-beta glucoside, it is a dihydrochalcone and the structure closely resembles the precursors chalcones [PMID 20356611]. phlorizin was first discovered in 1835 as a bitter tasting compound in barks of apple trees. Its distribution in the plant kingdom seems more widely present in the Malus species. Tissue distribution of the compound differs considerably; in Malus pumila and Lithocarpus polystachyus it mainly exists in fruits, in Malus hupehensis it is found in the stem and root barks, young leaves and fruits. The root bark contained more of it than the stem bark [PMID 20410591]. In Malus domestica, 90% of the soluble phenolics in the leaves is that of the dihydrochalcone phlorizin. This compound has been used for medicinal properties for a long time, modern medicine uses it in the control of blood sugar levels, protective agent to the heart from scavenging oxygen free radicals and antioxidant injuries. Studies have also shown that phlorizin has estrogenic and antiestrogenic activities [PMID 20410591]. Dihydrochalcones are related to flavonoids but very less is known about their biosynthetic route, some enzymes have been cloned and it seems to depend on the presence of a dehydrogenase that can convert the substrate p-dihydrocoumaroyl-CoA from 4-coumaroyl-CoA. No phlorizin biosynthesis occurs in Pyrus communis which is a closely related species of apples. This is due to the absence of the enzyme capable of catalyzing the first step of the biosynthesis namely the formation of p-dihydrocoumaroyl-CoA from 4-coumaroyl-CoA.
